Lipid metabolism > lipid degradation > sphingolipid degradation > ceramidase activities > neutral ceramidase (NCER)
Dioscorea dumetorum, MapMan bin assignment (PLAZA 5.0)

Identifier: 5.7.5.2.1
Parent bin: Lipid metabolism > lipid degradation > sphingolipid degradation > ceramidase activities

Genes assigned to this bin (6):
- DDU314G0478
- DDU042G0009
- DDU256G0664
- DDU212G0011
- DDU059G0072
- DDU231G0022
